MapMan bin: Chromatin organisation > chromatin structure > DNA wrapping > histone (H4)
Species: Chenopodium quinoa
Database: MapMan bin assignment (PLAZA 5.0)
Identifier: 12.1.1.4
Parent bin: Chromatin organisation > chromatin structure > DNA wrapping

Genes assigned to this bin (14):
AUR62007013, AUR62030687, AUR62036331, LOC110684094, LOC110688458, LOC110689182, LOC110707432, LOC110722730, LOC110722731, LOC110730690, LOC110730691, LOC110732263, LOC110735128, LOC110735129
